Tetrahydrofolate interconversion in Rhodovulum kholense

Class: One-carbon metabolism. Proteins placed by automatic annotation (unreviewed entries).

Member: glycine hydroxymethyltransferase (EC 2.1.2.1); D-alanine 2-hydroxymethyltransferase (EC 2.1.2.7). Genes: glyA (C8N38_10758, A0A8E3AQC6)
  (6R)-5,10-methylene-5,6,7,8-tetrahydrofolate + glycine + H2O = (6S)-5,6,7,8-tetrahydrofolate + L-serine [RHEA:15481]
  (6R)-5,10-methylene-5,6,7,8-tetrahydrofolate + D-alanine + H2O = 2-methylserine + (6S)-5,6,7,8-tetrahydrofolate [RHEA:10064]
Member: methylenetetrahydrofolate reductase (NADH) (EC 1.5.1.54); methylenetetrahydrofolate reductase [NAD(P)H] (EC 1.5.1.20). Genes: C8N38_101245 (A0A8E2VMR5)
  (6S)-5-methyl-5,6,7,8-tetrahydrofolate + NAD(+) = (6R)-5,10-methylene-5,6,7,8-tetrahydrofolate + NADH + H(+) [RHEA:19821]
Member: formate--tetrahydrofolate ligase (EC 6.3.4.3). Genes: fhs (C8N38_105154, A0A8E2VK46)
  (6S)-5,6,7,8-tetrahydrofolate + formate + ATP = (6R)-10-formyltetrahydrofolate + ADP + phosphate [RHEA:20221]
Member: methenyltetrahydrofolate cyclohydrolase (EC 3.5.4.9); methylenetetrahydrofolate dehydrogenase (NADP(+)) (EC 1.5.1.5). Genes: folD (C8N38_105156, A0A8E2VMH4)
  (6R)-5,10-methenyltetrahydrofolate + H2O = (6R)-10-formyltetrahydrofolate + H(+) [RHEA:23700]
  (6R)-5,10-methylene-5,6,7,8-tetrahydrofolate + NADP(+) = (6R)-5,10-methenyltetrahydrofolate + NADPH [RHEA:22812]
